# Proteoglycans in cancer - Bos taurus (cow)
KEGG pathway bta05205
Organism: Bos taurus (cow) (Eukaryotes > Animals > Mammals > Artiodactyla)
Projected from a reference pathway through KEGG orthologs, so not all of it need apply to this organism.
Class: Human Diseases > Cancer: overview

Many proteoglycans (PGs) in the tumor microenvironment have been shown to be key macromolecules that contribute to biology of various types of cancer including proliferation, adhesion, angiogenesis and metastasis, affecting tumor progress. The four main types of proteoglycans include hyaluronan (HA), which does not occur as a PG but in free form, heparan sulfate proteoglycans (HSPGs), chondroitin sulfate proteoglycans (CSPGs), dematan sulfate proteoglycans (DSPG) and keratan sulfate proteoglycans (KSPGs). Among these proteoglycans such as HA, acting with CD44, promotes tumor cell growth and migration, whereas other proteoglycans such as syndecans (-1~-4), glypican (-1, -3) and perlecan may interact with growth factors, cytokines, morphogens and enzymes through HS chains, also leading to tumor growth and invasion. In contrast, some of the small leucine-rich proteolgycans, such as decorin and lumican, can function as tumor repressors, and modulate the signaling pathways by the interaction of their core proteins and multiple receptors.

Interactions and regulation (reference wiring, genes placed by orthology):
Key: -> activation, -| inhibition, => induced expression, =| repressed expression, --- binding, -+- dissociation, ..> indirect effect, -/- lost interaction, ... state change.
HPSE/HPSE2 ... SDC1
SDC1 -> MAPK1/MAPK3 (phosphorylation, indirect effect)
MAPK1/MAPK3 => MMP9; PLAU; PLAUR (indirect effect)
MMP9 -| SDC1
ERBB2 -> GRB2
ERBB2 --- CD44
CD44 -> VAV2/VAV3/VAV1
CD44 --- Hyaluronic acid
VAV2/VAV3/VAV1 -> RAC1
GRB2 -> HRAS group (HRAS, KRAS, NRAS, RRAS, RRAS2, MRAS, 100847184 [HRAS]) (indirect effect)
HRAS group -> BRAF/RAF1/ARAF
BRAF/RAF1/ARAF -> MAP2K1/MAP2K2/101905399 [MAP2K1] (phosphorylation)
MAP2K1/MAP2K2/101905399 [MAP2K1] -> MAPK1/MAPK3 (phosphorylation)
SRC -> CTTN/HCLS1 (phosphorylation)
COL1A1/COL1A2 -> ITGA2/ITGB1
VTN -> ITGAV/ITGB3
VTN --- Heparan sulfate
Heparan sulfate --- ITGA2/ITGB1
SDC1 -> ITGAV/ITGB3
CD44 --- CDC42; IQGAP1
IQGAP1 -> MAPK1/MAPK3
MAPK1/MAPK3 phosphorylates ELK1 and ESR1
ESR1 => CCND1
ELK1 => CCND1
CDC42 -> PAK1
PAK1 --- FLNA; TIAM1
TIAM1 -> RAC1
RAC1 ..> PAK1
the complex of CDC42 + IQGAP1 --- ACTB/ACTG1
FN1 --- Heparan sulfate
FN1 -> ITGAV/ITGB5
Binding domain for HGF in heparin/heparan sulfate --- HGF
HGF -> MET
MET -> GAB1; GRB2
BRAF/RAF1/ARAF -> MAPK1/MAPK3 (phosphorylation, indirect effect)
GAB1 -> PIK3CA group (PIK3CA, PIK3CD, PIK3CB, PIK3CG, PIK3R1, PIK3R2, PIK3R3, PIK3R5)
PIK3CA group -> AKT3/AKT1/AKT2 (phosphorylation, indirect effect)
CD44 -> TIAM1; ARHGEF1; ARHGEF12
ARHGEF12 -> RHOA
RHOA -> PLCE1
PLCE1 ..> ITPR1/ITPR2/ITPR3
ITPR1/ITPR2/ITPR3 -> CAMK2G group (CAMK2G, CAMK2B, CAMK2A, CAMK2D) (indirect effect)
CAMK2G group phosphorylates FLNA
ARHGEF1 --- RHOA
RHOA --- ROCK1/ROCK2
ROCK1/ROCK2 ..> ANK2/ANK3
ROCK1/ROCK2 -> GAB1; SLC9A1; PPP1CC group (PPP1CC, PPP1CA, PPP1CB, PPP1R12A, PPP1R12B, PPP1R12C) (phosphorylation)
ANK2/ANK3 --- TIAM1
FN1 -> ITGA5/ITGB1; SDC2
SDC2 -> EZR; RDX; MSN
EZR -> ACTB/ACTG1
MSN -> ACTB/ACTG1
RDX -> ACTB/ACTG1
SDC1 -> WNT1
WNT1 -> FZD2 group (FZD2, FZD3, FZD4, FZD5, FZD8, FZD6, FZD1, FZD7, FZD10, FZD9)
FZD2 group -> CTNNB1 (indirect effect)
CD44 --- ANK2/ANK3
ANK2/ANK3 -> ITPR1/ITPR2/ITPR3
CD44 --- NANOG; TWIST2/TWIST1
TWIST2/TWIST1 => MIR10A/MIR10B (indirect effect)
MIR10A/MIR10B -| HOXD10
NANOG --- the complex of DDX5 + DROSHA; STAT3
STAT3 => MIR21
the complex of DDX5 + DROSHA -> MIR21
FN1 --- Binding domain for FGF2 in heparin/heparan sulfate
FN1 -> SDC4
Binding domain for FGF2 in heparin/heparan sulfate --- FGF2
FGF2 -> FGFR1
FGFR1 -> FRS2; PLCG1/PLCG2
PLCG1/PLCG2 -> PRKCA/PRKCB/PRKCG (indirect effect)
FRS2 -> the complex of GRB2 + PTPN11B/PTPN11 (indirect effect)
the complex of GRB2 + PTPN11B/PTPN11 -> SOS2/SOS1
SOS2/SOS1 -> HRAS group
HRAS group -> MAPK1/MAPK3 (phosphorylation, indirect effect)
ITGA5/ITGB1 -> SRC
SRC -> PTK2
SDC4 -> PRKCA; NUDT16L1; PXN; PTK2
the complex of EGFR + CAV1/CAV2/CAV3 ..> CD63
Binding domain for FGF2 in heparin/heparan sulfate --- HBEGF
FGFR1 -> MAPK1/MAPK3 (phosphorylation, indirect effect)
HBEGF -> EGFR
EGFR -> MAPK1/MAPK3 (phosphorylation, indirect effect)
GPC1 -> HBEGF; FGF2
DCN --- IGF1; EGFR; the complex of TLR2 + TLR4; ERBB2/ERBB3/ERBB4; MET
DCN -| TGFB1
IGF1 --- IGF1R
IGF1R -> PIK3CA group (phosphorylation)
PIK3CA group -> PDPK1 (indirect effect)
AKT3/AKT1/AKT2 -> MTOR (indirect effect)
MTOR -> RPS6KB1/RPS6KB2 (phosphorylation)
RPS6KB1/RPS6KB2 -> the complex of EIF4B + RPS6/784521 [RP-S6e]
PDPK1 -> RPS6KB1/RPS6KB2 (indirect effect)
EGFR -> CASP3; MAPK1/MAPK3 (indirect effect)
MAPK1/MAPK3 => CDKN1A (indirect effect)
TGFB1 => MIR21 (indirect effect)
MIR21 -| PDCD4
ERBB2/ERBB3/ERBB4 -| CTNNB1; MYC; HIF1A (indirect effect)
MYC => TFAP4
TFAP4 -| CDKN1A
CTNNB1 => VEGFA
HIF1A => VEGFA
the complex of TLR2 + TLR4 => PDCD4; TNF; IL12B (indirect effect)
MET --- CBLB/CBL/CBLC
CBLB/CBL/CBLC -| MYC; CTNNB1; HIF1A (indirect effect)
CBLB/CBL/CBLC => TIMP3; THBS1 (indirect effect)
THBS1 -| MMP2; MMP9
MMP2 -| VEGFA
VEGFA -| KDR
MMP9 -| VEGFA
TIMP3 -| MMP2; MMP9
Heparan sulfate --- WNT1 group (WNT1, WNT2B, WNT2, WNT3A, WNT3, WNT4, WNT5B, WNT5A, WNT6, WNT7B, WNT7A, WNT8B, WNT8A, WNT9A, WNT9B, WNT10A, WNT10B, WNT11, WNT16)
WNT1 group -> FZD2 group
GPC3 -> IGF2; WNT1 group
IGF2 -> IGF1R
IGF1R -> MAPK1/MAPK3 (phosphorylation, indirect effect)
SHH/IHH --- Heparan sulfate
SHH/IHH -> GPC3
SHH/IHH -+- PTCH1
PTCH1 --- SMO
LUM -> FASLG
LUM -| MDM2; TGFB2
FASLG -> FAS
TGFB2 -> SMAD2 (phosphorylation, indirect effect)
MDM2 -| TP53
HSPG2 -> ITGA2/ITGB1; VEGFA
HSPG2 ... HSPG2
ITGA2/ITGB1 -> PTPN6; PRKACA/PRKACB/PRKX
PTPN6 -| KDR (dephosphorylation)
PRKACA/PRKACB/PRKX -> PTK2 (phosphorylation)
PTK2 -> MAPK12 group (MAPK12, MAPK14, MAPK13, MAPK11)
MAPK12 group -> HSPB2 (phosphorylation)
VEGFA -> KDR
Heparan sulfate --- VEGFA

Genes:
WNT2B (445420): protein Wnt-2b [K00182]
WNT2 (493729): protein Wnt-2 precursor [K00182]
WNT3A (522467): protein Wnt-3a [K00312]
WNT3 (540753): proto-oncogene Wnt-3 precursor [K00312]
WNT4 (789600): protein Wnt-4 isoform X1 [K00408]
WNT5B (508008): protein Wnt-5b precursor [K00444]
WNT5A (530005): protein Wnt-5a [K00444]
WNT6 (505075): protein Wnt-6 precursor [K00445]
WNT7B (100337066): protein Wnt-7b isoform X1 [K00572]
WNT7A (533782): protein Wnt-7a [K00572]
WNT8B (538720): protein Wnt-8b [K00714]
WNT8A (540199): protein Wnt-8a [K00714]
PIK3CA (282306): phosphatidylinositol 4,5-bisphosphate 3-kinase catalytic subunit alpha isoform [K00922; EC 2.7.1.153]
PIK3CD (504531): phosphatidylinositol 4,5-bisphosphate 3-kinase catalytic subunit delta isoform [K00922; EC 2.7.1.153]
PIK3CB (517948): phosphatidylinositol 4,5-bisphosphate 3-kinase catalytic subunit beta isoform [K00922; EC 2.7.1.153]
PIK3CG (530001): phosphatidylinositol 4,5-bisphosphate 3-kinase catalytic subunit gamma isoform [K00922; EC 2.7.1.153]
WNT9A (511308): protein Wnt-9a [K01064]
WNT9B (541243): protein Wnt-9b [K01064]
PLCG1 (281987): 1-phosphatidylinositol 4,5-bisphosphate phosphodiesterase gamma-1 [K01116; EC 3.1.4.11]
PLAU (281408): urokinase-type plasminogen activator precursor [K01348; EC 3.4.21.73]
WNT10A (537330): protein Wnt-10a precursor [K01357]
WNT10B (539337): protein Wnt-10b [K01357]
CTSV (281108): cathepsin L2 precursor [K01365; EC 3.4.22.15]
CTSL (515200): procathepsin L precursor [K01365; EC 3.4.22.15]
WNT11 (613288): protein Wnt-11 [K01384]
MMP2 (282872): 72 kDa type IV collagenase precursor [K01398; EC 3.4.24.24]
MMP9 (282871): matrix metalloproteinase-9 precursor [K01403; EC 3.4.24.35]
WNT16 (538627): protein Wnt-16 precursor [K01558]
CTNNB1 (539003): catenin beta-1 [K02105]
CASP3 (408016): caspase-3 [K02187; EC 3.4.22.56]
FZD2 (538507): frizzled-2 [K02235]
FZD3 (445419): frizzled-3 precursor [K02329]
FZD4 (445416): frizzled-4 precursor [K02354]
FZD5 (538536): frizzled-5 [K02375]
FZD8 (616913): frizzled-8 [K02375]
FZD6 (445418): frizzled-6 [K02376]
FZD1 (445417): frizzled-1 [K02432]
FZD7 (524255): frizzled-7 precursor [K02432]
PIK3R1 (282307): phosphatidylinositol 3-kinase regulatory subunit alpha [K02649]
PIK3R2 (282308): phosphatidylinositol 3-kinase regulatory subunit beta [K02649]
PIK3R3 (286865): phosphatidylinositol 3-kinase regulatory subunit gamma [K02649]
PIK3R5 (614838): phosphoinositide 3-kinase regulatory subunit 5 isoform X3 [K02649]
PRKCA (282001): protein kinase C alpha type [K02677; EC 2.7.11.13]
HRAS (100298939): GTPase HRas isoform 1 [K02833]
100847184: GTPase HRas-like [K02833]
FZD10 (515323): frizzled-10 precursor [K02842]
FZD9 (521364): LOW QUALITY PROTEIN: frizzled-9 [K02842]
784521: small ribosomal subunit protein eS6-like [K02991]
RPS6 (787914): small ribosomal subunit protein eS6 [K02991]
SOS2 (100138040): son of sevenless homolog 2 [K03099]
SOS1 (537682): son of sevenless homolog 1 isoform X1 [K03099]
TNF (280943): tumor necrosis factor [K03156]
WNT1 (540662): proto-oncogene Wnt-1 precursor [K03209]
EIF4B (505850): eukaryotic translation initiation factor 4B [K03258]
DROSHA (540168): ribonuclease 3 isoform X1 [K03685; EC 3.1.26.3]
PLAUR (281983): urokinase plasminogen activator surface receptor precursor [K03985]
PRKACA (282322): cAMP-dependent protein kinase catalytic subunit alpha [K04345; EC 2.7.11.11]
PRKACB (282323): cAMP-dependent protein kinase catalytic subunit beta [K04345; EC 2.7.11.11]
PRKX (505773): protein kinase, X-linked [K04345; EC 2.7.11.11]
EGFR (407217): epidermal growth factor receptor [K04361; EC 2.7.10.1]
FGFR1 (281768): fibroblast growth factor receptor 1 precursor [K04362; EC 2.7.10.1]
GRB2 (535298): growth factor receptor-bound protein 2 [K04364]
BRAF (536051): serine/threonine-protein kinase B-raf isoform X9 [K04365; EC 2.7.11.1]
RAF1 (521196): RAF proto-oncogene serine/threonine-protein kinase [K04366; EC 2.7.11.1]
101905399: LOW QUALITY PROTEIN: dual specificity mitogen-activated protein kinase kinase 1-like [K04368; EC 2.7.12.2]
MAP2K1 (533199): dual specificity mitogen-activated protein kinase kinase 1 [K04368; EC 2.7.12.2]
MAP2K2 (510434): dual specificity mitogen-activated protein kinase kinase 2 [K04369; EC 2.7.12.2]
MAPK1 (327672): mitogen-activated protein kinase 1 [K04371; EC 2.7.11.24]
MAPK3 (531391): mitogen-activated protein kinase 3 [K04371; EC 2.7.11.24]
ELK1 (786886): ETS domain-containing protein Elk-1 [K04375]
MYC (511077): myc proto-oncogene protein [K04377]
FASLG (407111): tumor necrosis factor ligand superfamily member 6 [K04389]
FAS (282488): tumor necrosis factor receptor superfamily member 6 precursor [K04390]
RAC1 (281440): ras-related C3 botulinum toxin substrate 1 [K04392]
CDC42 (532712): cell division control protein 42 homolog [K04393]
PAK1 (533729): serine/threonine-protein kinase PAK 1 [K04409; EC 2.7.11.1]
FLNA (281165): filamin-A [K04437]
MAPK12 (512943): mitogen-activated protein kinase 12 [K04441; EC 2.7.11.24]
MAPK14 (534492): mitogen-activated protein kinase 14 [K04441; EC 2.7.11.24]
MAPK13 (535327): mitogen-activated protein kinase 13 [K04441; EC 2.7.11.24]
MAPK11 (618906): mitogen-activated protein kinase 11 [K04441; EC 2.7.11.24]
TP53 (281542): cellular tumor antigen p53 [K04451]
AKT3 (100137872): RAC-gamma serine/threonine-protein kinase [K04456; EC 2.7.11.1]
AKT1 (280991): RAC-alpha serine/threonine-protein kinase [K04456; EC 2.7.11.1]
AKT2 (534923): RAC-beta serine/threonine-protein kinase [K04456; EC 2.7.11.1]
SMAD2 (516010): mothers against decapentaplegic homolog 2 [K04500]
CCND1 (524530): G1/S-specific cyclin-D1 [K04503]
RHOA (338049): transforming protein RhoA [K04513]
ROCK1 (785911): rho-associated protein kinase 1 isoform X1 [K04514; EC 2.7.11.39]
CAMK2G (282162): calcium/calmodulin-dependent protein kinase type II subunit gamma [K04515; EC 2.7.11.17]
CAMK2B (525416): calcium/calmodulin-dependent protein kinase type II subunit beta [K04515; EC 2.7.11.17]
CAMK2A (530719): calcium/calmodulin-dependent protein kinase type II subunit alpha [K04515; EC 2.7.11.17]
CAMK2D (532713): calcium/calmodulin-dependent protein kinase type II subunit delta [K04515; EC 2.7.11.17]
DCN (280760): decorin [K04660]
RPS6KB1 (404181): ribosomal protein S6 kinase beta-1 [K04688; EC 2.7.11.1]
RPS6KB2 (506083): ribosomal protein S6 kinase beta-2 [K04688; EC 2.7.11.1]
STAT3 (508541): signal transducer and activator of transcription 3 [K04692]
CBLB (525906): E3 ubiquitin-protein ligase CBL-B [K04707; EC 2.3.2.27]
CBL (527418): E3 ubiquitin-protein ligase CBL isoform X1 [K04707; EC 2.3.2.27]
CBLC (615866): E3 ubiquitin-protein ligase CBL-C [K04707; EC 2.3.2.27]
ITPR1 (317697): inositol 1,4,5-trisphosphate receptor type 1 [K04958]
ITPR2 (281878): inositol 1,4,5-trisphosphate receptor type 2 [K04959]
ITPR3 (281879): inositol 1,4,5-trisphosphate receptor type 3 [K04960]
ERBB2 (505709): receptor tyrosine-protein kinase erbB-2 precursor [K05083; EC 2.7.10.1]
ERBB3 (785655): receptor tyrosine-protein kinase erbB-3 precursor [K05084; EC 2.7.10.1]
ERBB4 (522419): receptor tyrosine-protein kinase erbB-4 isoform X2 [K05085; EC 2.7.10.1]
IGF1R (281848): insulin-like growth factor 1 receptor precursor [K05087; EC 2.7.10.1]
KDR (407170): vascular endothelial growth factor receptor 2 precursor [K05098; EC 2.7.10.1]
MET (280855): hepatocyte growth factor receptor precursor [K05099; EC 2.7.10.1]
IL12B (281857): interleukin-12 subunit beta precursor [K05425]
VEGFA (281572): vascular endothelial growth factor A isoform 3 precursor [K05448]
IGF1 (281239): insulin-like growth factor I preproprotein [K05459]
HGF (282879): hepatocyte growth factor precursor [K05460]
ACTB (280979): actin, cytoplasmic 1 [K05692]
ACTG1 (404122): actin, cytoplasmic 2 [K05692]
PTPN6 (512312): tyrosine-protein phosphatase non-receptor type 6 [K05697; EC 3.1.3.48]
SRC (535742): proto-oncogene tyrosine-protein kinase Src [K05704; EC 2.7.10.2]
FN1 (280794): fibronectin precursor [K05717]
ITGB1 (281876): integrin beta-1 precursor [K05719]
PTK2 (506270): PTK2 protein tyrosine kinase 2 [K05725; EC 2.7.10.2]
VAV2 (515718): guanine nucleotide exchange factor VAV2 isoform X1 [K05730]
VAV3 (521961): guanine nucleotide exchange factor VAV3 isoform X1 [K05730]
VAV1 (617345): proto-oncogene vav [K05730]
TIAM1 (536517): rho guanine nucleotide exchange factor TIAM1 isoform X1 [K05731]
SLC9A1 (317654): sodium/hydrogen exchanger 1 [K05742]
PXN (517456): paxillin isoform X3 [K05760]
RDX (517111): radixin [K05762]
MSN (540426): moesin [K05763]
PLCG2 (100337091): 1-phosphatidylinositol 4,5-bisphosphate phosphodiesterase gamma-2 [K05859; EC 3.1.4.11]
PLCE1 (519037): 1-phosphatidylinositol 4,5-bisphosphate phosphodiesterase epsilon-1 [K05860; EC 3.1.4.11]
CTTN (506939): src substrate cortactin [K06106]
HCLS1 (508445): hematopoietic lineage cell-specific protein [K06106]
PTCH1 (520994): protein patched homolog 1 [K06225]
SMO (539308): protein smoothened precursor [K06226]
COL1A1 (282187): collagen alpha-1(I) chain precursor [K06236]
COL1A2 (282188): collagen alpha-2(I) chain precursor [K06236]
VTN (507525): vitronectin precursor [K06251]
HSPG2 (444872): basement membrane-specific heparan sulfate proteoglycan core protein isoform X8 [K06255]
CD44 (281057): CD44 antigen precursor [K06256]
SDC1 (529759): syndecan-1 precursor [K06257]
PPP1CC (282318): serine/threonine-protein phosphatase PP1-gamma catalytic subunit [K06269; EC 3.1.3.16]
PPP1CA (516175): serine/threonine-protein phosphatase PP1-alpha catalytic subunit [K06269; EC 3.1.3.16]
PPP1CB (538829): serine/threonine-protein phosphatase PP1-beta catalytic subunit [K06269; EC 3.1.3.16]
PPP1R12A (538606): protein phosphatase 1 regulatory subunit 12A [K06270]
PDPK1 (100138102): 3-phosphoinositide-dependent protein kinase 1 isoform X1 [K06276; EC 2.7.11.1]
CAV1 (281040): caveolin-1 [K06278]
ITGA2 (281872): integrin alpha-2 precursor [K06481]
ITGA5 (281873): integrin alpha-5 [K06484]
ITGAV (281875): integrin alpha-V precursor [K06487]
ITGB3 (282642): integrin beta-3 precursor [K06493]
CD63 (404156): CD63 antigen [K06497]
ITGB5 (282564): integrin beta-5 precursor [K06588]
CDKN1A (513497): cyclin-dependent kinase inhibitor 1 [K06625]
MDM2 (540378): E3 ubiquitin-protein ligase Mdm2 [K06643; EC 2.3.2.27]
MTOR (100139219): serine/threonine-protein kinase mTOR [K07203; EC 2.7.11.1]
PTPN11B (526769): tyrosine-protein phosphatase non-receptor type 11 isoform X8 [K07293; EC 3.1.3.48]
PTPN11 (533590): tyrosine-protein phosphatase non-receptor type 11 isoform X3 [K07293; EC 3.1.3.48]
ARHGEF12 (503575): rho guanine nucleotide exchange factor 12 [K07532]
KRAS (541140): GTPase KRas [K07827]
NRAS (506322): GTPase NRas [K07828]
RRAS (616503): ras-related protein R-Ras [K07829]
RRAS2 (519269): ras-related protein R-Ras2 [K07830]
MRAS (540803): ras-related protein M-Ras [K07831]
HPSE (281230): heparanase precursor [K07964; EC 3.2.1.166]
HPSE2 (537343): inactive heparanase-2 isoform X1 [K07965; EC 3.2.1.-]
EZR (281574): ezrin [K08007]
GPC1 (518114): glypican-1 [K08107]
GPC3 (615239): glypican-3 precursor [K08109]
LUM (280847): lumican [K08122]
HIF1A (281814): hypoxia-inducible factor 1-alpha [K08268]
HBEGF (522921): proheparin-binding EGF-like growth factor precursor [K08523]
ESR1 (407238): estrogen receptor [K08550]
ARAF (540421): serine/threonine-protein kinase A-Raf [K08845; EC 2.7.11.1]
TWIST2 (540060): twist-related protein 2 [K09069]
TWIST1 (782170): twist-related protein 1 [K09069]
TFAP4 (540757): transcription factor AP-4 [K09108]
ANK2 (539238): ankyrin-2 isoform X2 [K09255]
ANK3 (511203): ankyrin-3 [K09259]
HOXD10 (540251): homeobox protein Hox-D10 [K09295]
HSPB2 (508671): heat shock protein beta-2 [K09543]
GAB1 (540085): GRB2-associated-binding protein 1 [K09593]
TLR2 (281534): toll-like receptor 2 precursor [K10159]
TLR4 (281536): toll-like receptor 4 precursor [K10160]
NANOG (538951): homeobox protein NANOG [K10164]
SHH (286821): sonic hedgehog protein [K11988]
IHH (522714): indian hedgehog protein [K11989]
PPP1R12B (107131237): protein phosphatase 1 regulatory subunit 12B isoform X1 [K12329]
ARHGEF1 (513377): rho guanine nucleotide exchange factor 1 isoform X1 [K12330]
FRS2 (538624): fibroblast growth factor receptor substrate 2 [K12461]
DDX5 (533700): probable ATP-dependent RNA helicase DDX5 [K12823; EC 5.6.2.7]
CAV2 (493642): caveolin-2 [K12958]
CAV3 (615310): caveolin-3 [K12959]
TGFB1 (282089): transforming growth factor beta-1 proprotein precursor [K13375]
TGFB2 (534069): transforming growth factor beta-2 proprotein precursor [K13376]
IGF2 (281240): insulin-like growth factor II preproprotein [K13769]
SDC2 (615785): syndecan-2 precursor [K16336]
SDC4 (508133): syndecan-4 [K16338]
IQGAP1 (104968536): ras GTPase-activating-like protein IQGAP1 [K16848]
THBS1 (281530): thrombospondin-1 precursor [K16857]
MIR21 (790982): bta-miR-21-5p [K16863]
MIR10A (791006): bta-miR-10a [K16864]
MIR10B (791051): bta-miR-10b [K16864]
PDCD4 (506724): programmed cell death protein 4 [K16865]
TIMP3 (282094): metalloproteinase inhibitor 3 precursor [K16866]
NUDT16L1 (518085): NUDT16-like protein 1 [K16867]
ROCK2 (282041): rho-associated protein kinase 2 [K17388; EC 2.7.11.39]
PPP1R12C (512431): protein phosphatase 1 regulatory subunit 12C isoform X1 [K17457]
FGF2 (281161): fibroblast growth factor 2 precursor [K18497]
PRKCB (282325): protein kinase C beta type [K19662; EC 2.7.11.13]
PRKCG (282002): protein kinase C gamma type [K19663; EC 2.7.11.13]
